Glycine, serine, alanine, and threonine metabolism in Bacillus cereus FORC 005
Subsystem of AGORA2 Bacillus cereus FORC 005, a genome-scale metabolic model of Bacillus cereus FORC 005, version 2.01. It holds 20 reactions and 26 genes.

1. aspartate kinase, irreversible (ASPKi)
   L-aspartate + ATP -> 4-Phospho-L-aspartate + ADP  (cytosol)
   Genes: Bacillus_cereus_FORC_005__.RAST.CDS.3767 or Bacillus_cereus_FORC_005__.RAST.CDS.1769

2. aspartate-semialdehyde dehydrogenase (ASAD), EC 1.2.1.11
   L-Aspartate 4-semialdehyde + NADP+ + phosphate <-> 4-Phospho-L-aspartate + H+ + NADPH  (cytosol)
   Genes: Bacillus_cereus_FORC_005__.RAST.CDS.2336 or Bacillus_cereus_FORC_005__.RAST.CDS.3768
   MetaNetX MNXR832

3. pro-D[c]:oxygen oxidoreductase (deaminating) (D_PROHOX), EC 1.4.3.3
   O2 + D-proline -> 1-pyrroline-2-carboxylate + Hydrogen peroxide + H+  (cytosol)
   Genes: Bacillus_cereus_FORC_005__.RAST.CDS.2808
   MetaNetX MNXR68756

4. Glycine Hydroxymethyltransferase, Reversible (GHMT2r), EC 2.1.2.1
   L-serine + 5,6,7,8-Tetrahydrofolate <-> Glycine + H2O + 5,10-Methylenetetrahydrofolate  (cytosol)
   Genes: Bacillus_cereus_FORC_005__.RAST.CDS.5258
   Rhea 15484; KEGG R00945; MetaNetX MNXR100142

5. glycine-cleavage complex (GCCa), EC 1.4.4.2
   Glycine + H+ + Lipoylprotein -> S-Aminomethyldihydrolipoylprotein + CO2  (cytosol)
   Genes: (Bacillus_cereus_FORC_005__.RAST.CDS.4200 or Bacillus_cereus_FORC_005__.RAST.CDS.4199) or Bacillus_cereus_FORC_005__.RAST.CDS.4201
   MetaNetX MNXR55549

6. glycine cleavage complex (GCCb), EC 2.1.2.10
   S-Aminomethyldihydrolipoylprotein + 5,6,7,8-Tetrahydrofolate -> Dihydrolipolprotein + 5,10-Methylenetetrahydrofolate + Ammonium  (cytosol)
   Genes: Bacillus_cereus_FORC_005__.RAST.CDS.4202 and Bacillus_cereus_FORC_005__.RAST.CDS.4954
   MetaNetX MNXR82977

7. glycine-cleavage complex (GCCc), EC 1.8.1.4
   Dihydrolipolprotein + NAD+ -> H+ + Lipoylprotein + NADH  (cytosol)
   Genes: (unknown gene and Bacillus_cereus_FORC_005__.RAST.CDS.4954) or (Bacillus_cereus_FORC_005__.RAST.CDS.4201 and Bacillus_cereus_FORC_005__.RAST.CDS.4954 and (Bacillus_cereus_FORC_005__.RAST.CDS.4199 or Bacillus_cereus_FORC_005__.RAST.CDS.4200))
   MetaNetX MNXR2572

8. glycine C-acetyltransferase irreversible (GLYATi)
   Acetyl-CoA + Glycine -> L-2-amino-3-oxobutanoic acid + CoA  (cytosol)
   Genes: Bacillus_cereus_FORC_005__.RAST.CDS.566

9. glycerate dehydrogenase (GLYD), EC 1.1.1.29
   H+ + 3-hydroxypyruvate + NADH <-> D-glycerate + NAD+  (cytosol)
   Genes: Bacillus_cereus_FORC_005__.RAST.CDS.4855 or Bacillus_cereus_FORC_005__.RAST.CDS.1361
   MetaNetX MNXR2769

10. Glycerate dehydrogenase (NADP) (GLYDy), EC 1.1.1.79, 1.1.1.81
   H+ + 3-hydroxypyruvate + NADPH <-> D-glycerate + NADP+  (cytosol)
   Genes: Bacillus_cereus_FORC_005__.RAST.CDS.1361 or Bacillus_cereus_FORC_005__.RAST.CDS.4855
   MetaNetX MNXR3016

11. homoserine dehydrogenase (NADH) (HSDx), EC 1.1.1.3
   L-homoserine + NAD+ <-> L-Aspartate 4-semialdehyde + H+ + NADH  (cytosol)
   Genes: Bacillus_cereus_FORC_005__.RAST.CDS.2522 or Bacillus_cereus_FORC_005__.RAST.CDS.1919 or Bacillus_cereus_FORC_005__.RAST.CDS.5346
   MetaNetX MNXR3044

12. homoserine dehydrogenase (NADPH) (HSDy), EC 1.1.1.3
   L-homoserine + NADP+ <-> L-Aspartate 4-semialdehyde + H+ + NADPH  (cytosol)
   Genes: Bacillus_cereus_FORC_005__.RAST.CDS.2522 or Bacillus_cereus_FORC_005__.RAST.CDS.1919 or Bacillus_cereus_FORC_005__.RAST.CDS.5346
   MetaNetX MNXR3045

13. homoserine kinase (HSK), EC 2.7.1.39
   ATP + L-homoserine -> ADP + H+ + O-phosphonato-L-homoserine(2-)  (cytosol)
   Genes: Bacillus_cereus_FORC_005__.RAST.CDS.1921
   Rhea 13988; KEGG R01771; MetaNetX MNXR100737

14. Threonine Synthase (THRS), EC 4.2.3.1
   H2O + O-phosphonato-L-homoserine(2-) -> phosphate + L-threonine  (cytosol)
   Genes: Bacillus_cereus_FORC_005__.RAST.CDS.1920
   KEGG R01466; MetaNetX MNXR104846

15. L-threonine dehydrogenase (THRD), EC 1.1.1.103
   NAD+ + L-threonine -> L-2-amino-3-oxobutanoic acid + H+ + NADH  (cytosol)
   Genes: Bacillus_cereus_FORC_005__.RAST.CDS.567
   MetaNetX MNXR69968

16. L-Threonine Deaminase (THRD_L), EC 4.3.1.19
   L-threonine -> 2-Oxobutanoate + Ammonium  (cytosol)
   Genes: Bacillus_cereus_FORC_005__.RAST.CDS.2371 or Bacillus_cereus_FORC_005__.RAST.CDS.1803
   KEGG R00996; MetaNetX MNXR104714

17. 3-Phospho-D-glycerateNAD+ 2-oxidoreductase (PGCDr), EC 1.1.1.95
   3-Phospho-D-glycerate + NAD+ <-> 3-phosphonatooxypyruvate(3-) + H+ + NADH  (cytosol)
   Genes: Bacillus_cereus_FORC_005__.RAST.CDS.3210
   MetaNetX MNXR4184

18. Phosphoserine Transaminase (PSERT), EC 2.6.1.52
   3-phosphonatooxypyruvate(3-) + L-glutamate -> 2-Oxoglutarate + O-Phospho-L-serine  (cytosol)
   Genes: Bacillus_cereus_FORC_005__.RAST.CDS.3211
   Rhea 14332; KEGG R04173; MetaNetX MNXR103225

19. sarcosine oxidase (SARCOX), EC 1.5.3.1
   H2O + O2 + Sarcosine -> formaldehyde + Glycine + Hydrogen peroxide  (cytosol)
   Genes: Bacillus_cereus_FORC_005__.RAST.CDS.2812 and unknown gene
   MetaNetX MNXR4772

20. d_Serine deaminase (SERD_D), EC 4.3.1.18
   D-serine -> Ammonium + Pyruvate  (cytosol)
   Genes: Bacillus_cereus_FORC_005__.RAST.CDS.1742
   MetaNetX MNXR84189